Organism: Pseudoduganella armeniaca. Proteins placed by automatic annotation (unreviewed entries).

Sub-pathway: AMP from IMP
Step 1 of 2: adenylosuccinate synthase (EC 6.3.4.4). Genes: purA (C9I28_21160, A0A2R4CDY7)
  IMP + L-aspartate + GTP = N(6)-(1,2-dicarboxyethyl)-AMP + GDP + phosphate + 2 H(+) [RHEA:15753]
Step 2 of 2: adenylosuccinate lyase (EC 4.3.2.2). Genes: C9I28_03525 (A0A2R4C5K6)
  N(6)-(1,2-dicarboxyethyl)-AMP = fumarate + AMP [RHEA:16853]
  (2S)-2-[5-amino-1-(5-phospho-beta-D-ribosyl)imidazole-4-carboxamido]succinate = 5-amino-1-(5-phospho-beta-D-ribosyl)imidazole-4-carboxamide + fumarate [RHEA:23920]

Pathway: AMP biosynthesis via de novo pathway (purine metabolism) in Pseudoduganella armeniaca.
